Organism: Oryza australiensis

Inferred computationally, by protein orthology, from the curated rice pathway; names of forms and residue numbers follow that pathway's proteins.

Steps in order:

Reaction 1: 2-dehydro-3-deoxyphosphoheptonate aldolase
Inputs: D-erythrose-4-phosphate + H2O + PEP
Outputs: 3-deoxy-D-arabino-heptulosonate-7-phosphate + Pi
Location: plastid stroma
Catalyst: Homologues of phospho-2-dehydro-3-deoxyheptonate aldolase (LOC_OS03G27230.1), 3-deoxy-7-phosphoheptulonate synthase activity (EC 2.5.1.54)
Where:
  PEP = phosphonatoenolpyruvate
  3-deoxy-D-arabino-heptulosonate-7-phosphate = 7-phospho-2-dehydro-3-deoxy-D-arabino-heptonic acid
  Homologues of phospho-2-dehydro-3-deoxyheptonate aldolase (LOC_OS03G27230.1) = any of AuLcomp3511_c1_seq1, AuLcomp3511_c0_seq1, AuLcomp3512_c0_seq1, AuLcomp3512_c0_seq2
Next: step 2

Reaction 2: 3-dehydroquinate synthase
Inputs: 3-deoxy-D-arabino-heptulosonate-7-phosphate
Outputs: 3DHQ + Pi
Location: plastid stroma
Catalyst: Homologues of 3-dehydroquinate synthase (LOC_OS09G36800.1), 3-dehydroquinate synthase activity (EC 4.2.3.4)
Where:
  3DHQ = 3-dehydroquinate
  Homologues of 3-dehydroquinate synthase (LOC_OS09G36800.1) = any of AuLcomp8840_c0_seq1, AuLcomp8842_c0_seq1
Next: step 3

Reaction 3: 3-dehydroquinate dehydratase
Inputs: 3DHQ
Outputs: 3-dehydro-shikimate + H2O
Location: plastid stroma
Catalyst: Homologues of bifunctional 3-dehydroquinate dehydratase/shikimate dehydrogenase,chloroplast precursor (LOC_OS01G27750.1), 3-dehydroquinate dehydratase activity (EC 4.2.1.10)
Where:
  3-dehydro-shikimate = 3-dehydroshikimic acid
  Homologues of bifunctional 3-dehydroquinate dehydratase/shikimate dehydrogenase,chloroplast precursor (LOC_OS01G27750.1) = any of AuLcomp17405_c0_seq1, AuLcomp17400_c0_seq1, AuLcomp17405_c0_seq2
Next: step 4

Reaction 4: Shikimate 5-dehydrogenase
Inputs: 3-dehydro-shikimate + NADPH
Outputs: SKM + NADP+
Location: plastid stroma
Catalyst: Homologues of bifunctional 3-dehydroquinate dehydratase/shikimate dehydrogenase,chloroplast precursor (LOC_OS01G27750.1), shikimate 3-dehydrogenase (NADP+) activity (EC 1.1.1.25)
Where:
  SKM = shikimic acid
Next: step 5

Reaction 5: shikimate-kinase
Inputs: SKM + ATP
Outputs: SKMP + ADP
Location: plastid stroma
Catalyst: Shikimate kinase, shikimate kinase activity (EC 2.7.1.71)
Where:
  SKMP = 3-phosphoshikimic acid
  Shikimate kinase = any of Homologues of shikimate kinase (LOC_OS04G54800.1), Homologues of expressed protein//shikimate kinase (LOC_OS02G46220.1), Homologues of shikimate kinase (LOC_OS01G01302.1), AuLcomp37211_c0_seq1
  Homologues of shikimate kinase (LOC_OS04G54800.1) = any of AuLcomp56614_c0_seq62, AuLcomp56614_c0_seq63, AuLcomp56614_c0_seq56, AuLcomp56614_c0_seq58, AuLcomp56614_c0_seq64, AuLcomp56614_c0_seq45, AuLcomp6744_c0_seq1, AuLcomp56614_c0_seq68, AuLcomp56614_c0_seq49, AuLcomp56614_c0_seq61, AuLcomp56614_c0_seq57, AuLcomp56614_c0_seq60, AuLcomp6745_c0_seq1, AuLcomp56616_c0_seq79
  Homologues of expressed protein//shikimate kinase (LOC_OS02G46220.1) = any of AuLcomp44159_c0_seq2, AuLcomp26022_c0_seq1, AuLcomp44128_c0_seq2, AuLcomp44128_c0_seq1, AuLcomp26008_c0_seq1, AuLcomp44159_c0_seq1
  Homologues of shikimate kinase (LOC_OS01G01302.1) = any of AuLcomp10104_c0_seq1, AuLcomp10103_c0_seq1
Next: step 6

Reaction 6: 3-phosphoshikimate 1-carboxyvinyltransferase
Inputs: SKMP + PEP
Outputs: 5-enolpyruvyl-shikimate-3-phosphate + Pi
Location: plastid stroma
Catalyst: Homologues of 3-phosphoshikimate 1-carboxyvinyltransferase (LOC_OS06G04280.1), 3-phosphoshikimate 1-carboxyvinyltransferase activity (EC 2.5.1.19)
Where:
  5-enolpyruvyl-shikimate-3-phosphate = 5-O-(1-carboxyvinyl)-3-phosphoshikimic acid
  Homologues of 3-phosphoshikimate 1-carboxyvinyltransferase (LOC_OS06G04280.1) = any of AuLcomp14749_c0_seq1, AuLcomp14744_c0_seq1
Next: step 7

Reaction 7: Chorismate synthase
Inputs: 5-enolpyruvyl-shikimate-3-phosphate + Pi
Outputs: CRSM
Location: plastid stroma
Catalyst: Homologues of chorismate synthase 2 (LOC_OS03G14990.1), chorismate synthase activity (EC 4.2.3.5)
Where:
  CRSM = chorismic acid
  Homologues of chorismate synthase 2 (LOC_OS03G14990.1) = any of AuLcomp16120_c0_seq1, AuLcomp16113_c0_seq1

Genes (36): AuLcomp10103_c0_seq1, AuLcomp10104_c0_seq1, AuLcomp14744_c0_seq1, AuLcomp14749_c0_seq1, AuLcomp16113_c0_seq1, AuLcomp16120_c0_seq1, AuLcomp17400_c0_seq1, AuLcomp17405_c0_seq1, AuLcomp17405_c0_seq2, AuLcomp26008_c0_seq1, AuLcomp26022_c0_seq1, AuLcomp3511_c0_seq1, AuLcomp3511_c1_seq1, AuLcomp3512_c0_seq1, AuLcomp3512_c0_seq2, AuLcomp37211_c0_seq1, AuLcomp44128_c0_seq1, AuLcomp44128_c0_seq2, AuLcomp44159_c0_seq1, AuLcomp44159_c0_seq2, AuLcomp56614_c0_seq45, AuLcomp56614_c0_seq49, AuLcomp56614_c0_seq56, AuLcomp56614_c0_seq57, AuLcomp56614_c0_seq58, AuLcomp56614_c0_seq60, AuLcomp56614_c0_seq61, AuLcomp56614_c0_seq62, AuLcomp56614_c0_seq63, AuLcomp56614_c0_seq64, AuLcomp56614_c0_seq68, AuLcomp56616_c0_seq79, AuLcomp6744_c0_seq1, AuLcomp6745_c0_seq1, AuLcomp8840_c0_seq1, AuLcomp8842_c0_seq1

These steps make up the pathway: Chorismate biosynthesis
Plant Reactome R-OAU-1119430; GO: chorismate biosynthetic process (GO:0009423)

Part of: Amino acid biosynthesis